Organism: Mycobacterium aquaticum. Proteins placed by automatic annotation (unreviewed entries).

Sub-pathway: L-tryptophan from chorismate
Step 1 of 5: anthranilate synthase (EC 4.1.3.27). Genes: trpE (BST13_04595, A0A1X0BA07)
  chorismate + L-glutamine = anthranilate + pyruvate + L-glutamate + H(+) [RHEA:21732]
Step 2 of 5: anthranilate phosphoribosyltransferase (EC 2.4.2.18). Genes: trpD (BST13_22550, A0A1X0AS83)
  N-(5-phospho-beta-D-ribosyl)anthranilate + diphosphate = 5-phospho-alpha-D-ribose 1-diphosphate + anthranilate [RHEA:11768]
Step 3 of 5: phosphoribosylanthranilate isomerase (EC 5.3.1.24); 1-(5-phosphoribosyl)-5-[(5-phosphoribosylamino)methylideneamino]imidazole-4-carboxamide isomerase (EC 5.3.1.16). Genes: priA (BST13_04530, A0A1X0B8Z5)
  N-(5-phospho-beta-D-ribosyl)anthranilate = 1-(2-carboxyphenylamino)-1-deoxy-D-ribulose 5-phosphate [RHEA:21540]
  1-(5-phospho-beta-D-ribosyl)-5-[(5-phospho-beta-D-ribosylamino)methylideneamino]imidazole-4-carboxamide = 5-[(5-phospho-1-deoxy-D-ribulos-1-ylimino)methylamino]-1-(5-phospho-beta-D-ribosyl)imidazole-4-carboxamide [RHEA:15469]
Step 4 of 5: indole-3-glycerol-phosphate synthase (EC 4.1.1.48). Genes: trpC (BST13_04605, A0A1X0B999)
  1-(2-carboxyphenylamino)-1-deoxy-D-ribulose 5-phosphate + H(+) = (1S,2R)-1-C-(indol-3-yl)glycerol 3-phosphate + CO2 + H2O [RHEA:23476]
Step 5 of 5: tryptophan synthase (EC 4.2.1.20). Genes: trpA (BST13_04615, A0A1X0B8L0), trpB (BST13_04610, A0A1X0B8Y7), BST13_05195 (A0A1X0B997)
  (1S,2R)-1-C-(indol-3-yl)glycerol 3-phosphate + L-serine = D-glyceraldehyde 3-phosphate + L-tryptophan + H2O [RHEA:10532]

Pathway: L-tryptophan biosynthesis (amino-acid biosynthesis) in Mycobacterium aquaticum.
